# A6JHD6
Organism: Rattus norvegicus (translated from human by orthology)
Identifier: A6JHD6

Regulation collected from pathway and interaction resources:
1. E2f4 regulates transcription of A6JHD6 [HTRIdb; PMID 17531812]